Organism: Rattus norvegicus (translated from human by orthology)

Regulation collected from pathway and interaction resources:
- Signalling regulators without a cited paper, each activates [this gene product]: A0A8I5Y614, Mok, Rhoa [KEGG]
- A0A0G2JSI8 regulates transcription of [this gene product] [HTRIdb; PMID 20610535]
- Binding partners, no direction known: A0A8I5Y1A4 [HPRD, SPIKE; PMID 4403130, 16713569]; [this gene product] [HINT, HPRD; PMID 36543799, 4403130]; Cycs [HPRD, SPIKE; PMID 4403130, 16713569]; Cycsl2 [HPRD, SPIKE; PMID 4403130, 16713569]; Stom [HINT, HuRI, IntAct; PMID 33961781, 32296183]

Target: Cyb5r3
Identifier: P20070
Protein name: NADH-cytochrome b5 reductase 3